Organism: Ostreococcus lucimarinus CCE9901. Proteins placed by automatic annotation (unreviewed entries).

Other members. Genes: OSTLU_1406 (A4RW23), OSTLU_28271 (A4S9P6)

Pathway: protein sumoylation (protein modification) in Ostreococcus lucimarinus CCE9901.
